L-threonine biosynthesis in Paraplanobispora siamensis

Class: Amino-acid biosynthesis. Proteins placed by automatic annotation (unreviewed entries).

Sub-pathway: L-threonine from L-aspartate
Step 1 of 5: aspartate kinase (EC 2.7.2.4). Genes: Psi01_37280 (A0A8J3SF60)
  L-aspartate + ATP = 4-phospho-L-aspartate + ADP [RHEA:23776]
Step 2 of 5: aspartate-semialdehyde dehydrogenase (EC 1.2.1.11). Genes: asd (Psi01_37270, A0A8J3SEX6)
  L-aspartate 4-semialdehyde + phosphate + NADP(+) = 4-phospho-L-aspartate + NADPH + H(+) [RHEA:24284]
Step 3 of 5: homoserine dehydrogenase (EC 1.1.1.3). Genes: Psi01_06580 (A0A8J3SHZ0)
  L-homoserine + NAD(+) = L-aspartate 4-semialdehyde + NADH + H(+) [RHEA:15757]
  L-homoserine + NADP(+) = L-aspartate 4-semialdehyde + NADPH + H(+) [RHEA:15761]
Step 4 of 5: homoserine kinase (EC 2.7.1.39). Genes: thrB (Psi01_06690, A0A8J3SDT7)
  L-homoserine + ATP = O-phospho-L-homoserine + ADP + H(+) [RHEA:13985]
Step 5 of 5: threonine synthase (EC 4.2.3.1). Genes: Psi01_06680 (A0A8J3S9S2)
  O-phospho-L-homoserine + H2O = L-threonine + phosphate [RHEA:10840]
